Peptidoglycan biosynthesis in Sulfurisoma sediminicola

Class: Cell wall biogenesis. Proteins placed by automatic annotation (unreviewed entries).

Member: D-alanine--D-alanine ligase (EC 6.3.2.4). Genes: ddl (DFR35_0309, A0A497XNH1)
  2 D-alanine + ATP = D-alanyl-D-alanine + ADP + phosphate + H(+) [RHEA:11224]
Member: UDP-N-acetylmuramate dehydrogenase (EC 1.3.1.98). Genes: murB (DFR35_0310, A0A497XK63)
  UDP-N-acetyl-alpha-D-muramate + NADP(+) = UDP-N-acetyl-3-O-(1-carboxyvinyl)-alpha-D-glucosamine + NADPH + H(+) [RHEA:12248]
Member: glutamate racemase (EC 5.1.1.3). Genes: murI (DFR35_1758, A0A497XDL5)
  L-glutamate = D-glutamate [RHEA:12813]
Member: UDP-N-acetylmuramoyl-L-alanine--D-glutamate ligase (EC 6.3.2.9). Genes: murD (DFR35_0314, A0A497XIT6)
  UDP-N-acetyl-alpha-D-muramoyl-L-alanine + D-glutamate + ATP = UDP-N-acetyl-alpha-D-muramoyl-L-alanyl-D-glutamate + ADP + phosphate + H(+) [RHEA:16429]
Member: UDP-N-acetylglucosamine 1-carboxyvinyltransferase (EC 2.5.1.7). Genes: murA (DFR35_2364, A0A497XCM2)
  phosphoenolpyruvate + UDP-N-acetyl-alpha-D-glucosamine = UDP-N-acetyl-3-O-(1-carboxyvinyl)-alpha-D-glucosamine + phosphate [RHEA:18681]
Member: UDP-N-acetylmuramate--L-alanine ligase (EC 6.3.2.8). Genes: murC (DFR35_0311, A0A497XIP2)
  UDP-N-acetyl-alpha-D-muramate + L-alanine + ATP = UDP-N-acetyl-alpha-D-muramoyl-L-alanine + ADP + phosphate + H(+) [RHEA:23372]
Member: UDP-N-acetylmuramoyl-L-alanyl-D-glutamate--2,6-diaminopimelate ligase (EC 6.3.2.13). Genes: murE (DFR35_0317, A0A497XK48)
  UDP-N-acetyl-alpha-D-muramoyl-L-alanyl-D-glutamate + meso-2,6-diaminopimelate + ATP = UDP-N-acetyl-alpha-D-muramoyl-L-alanyl-gamma-D-glutamyl-meso-2,6-diaminopimelate + ADP + phosphate + H(+) [RHEA:23676]
Member: peptidoglycan glycosyltransferase (EC 2.4.99.28). Genes: DFR35_2495 (A0A497X901), ftsW (DFR35_0313, A0A497XIP3), mrdB (DFR35_0840, A0A497XK02), DFR35_0491 (A0A497XKL4), mtgA (DFR35_0967, A0A497XLW5)
  [GlcNAc-(1->4)-Mur2Ac(oyl-L-Ala-gamma-D-Glu-L-Lys-D-Ala-D-Ala)](n)-di-trans,octa-cis-undecaprenyl diphosphate + beta-D-GlcNAc-(1->4)-Mur2Ac(oyl-L-Ala-gamma-D-Glu-L-Lys-D-Ala-D-Ala)-di-trans,octa-cis-undecaprenyl diphosphate = [GlcNAc-(1->4)-Mur2Ac(oyl-L-Ala-gamma-D-Glu-L-Lys-D-Ala-D-Ala)](n+1)-di-trans,octa-cis-undecaprenyl diphosphate + di-trans,octa-cis-undecaprenyl diphosphate + H(+) [RHEA:23708]
Member: UDP-N-acetylmuramoyl-tripeptide--D-alanyl-D-alanine ligase (EC 6.3.2.10). Genes: murF (DFR35_0316, A0A497XKF9)
  D-alanyl-D-alanine + UDP-N-acetyl-alpha-D-muramoyl-L-alanyl-gamma-D-glutamyl-meso-2,6-diaminopimelate + ATP = UDP-N-acetyl-alpha-D-muramoyl-L-alanyl-gamma-D-glutamyl-meso-2,6-diaminopimeloyl-D-alanyl-D-alanine + ADP + phosphate + H(+) [RHEA:28374]
Member: phospho-N-acetylmuramoyl-pentapeptide-transferase (EC 2.7.8.13). Genes: mraY (DFR35_0315, A0A497XK60)
  UDP-N-acetyl-alpha-D-muramoyl-L-alanyl-gamma-D-glutamyl-meso-2,6-diaminopimeloyl-D-alanyl-D-alanine + di-trans,octa-cis-undecaprenyl phosphate = di-trans,octa-cis-undecaprenyl diphospho-N-acetyl-alpha-D-muramoyl-L-alanyl-D-glutamyl-meso-2,6-diaminopimeloyl-D-alanyl-D-alanine + UMP [RHEA:28386]
Member: undecaprenyldiphospho-muramoylpentapeptide beta-N-acetylglucosaminyltransferase (EC 2.4.1.227). Genes: murG (DFR35_0312, A0A497XIN3)
  di-trans,octa-cis-undecaprenyl diphospho-N-acetyl-alpha-D-muramoyl-L-alanyl-D-glutamyl-meso-2,6-diaminopimeloyl-D-alanyl-D-alanine + UDP-N-acetyl-alpha-D-glucosamine = di-trans,octa-cis-undecaprenyl diphospho-[N-acetyl-alpha-D-glucosaminyl-(1->4)]-N-acetyl-alpha-D-muramoyl-L-alanyl-D-glutamyl-meso-2,6-diaminopimeloyl-D-alanyl-D-alanine + UDP + H(+) [RHEA:31227]
Other members. Genes: murJ (DFR35_2642, A0A497XA43), DFR35_2583 (A0A497XAW2), DFR35_1656 (A0A497XDF4), mrdA (DFR35_0841, A0A497XK15), DFR35_0838 (A0A497XLK9), ftsI (DFR35_0318, A0A497XMU1)
